Organism: Streptococcus pneumoniae TIGR4 ATCC BAA-334, genome GCF_000006885.1 (Bacilli); 5 of 27 orthologous groups of one pathway present.

- GspE, Type II secretion system/type IV pilus assembly ATPase GspE/PulE/PilB (COG2804): SP_RS10380 (WP_000249564.1, 313 aa)
- GspF, Type II secretion system/type IV pilus membrane platform protein GspF/PulF/PilC (COG1459): SP_RS10375 (WP_074196785.1, 338 aa)
- GspO, Type II secretion system/type IV prepilin peptidase GspO/PulO/PilD (COG1989): SP_RS08975 (WP_000565004.1, 219 aa)
- GspO, Type II secretion system/type IV prepilin peptidase GspO/PulO/PilD (COG2165): SP_RS10360 (WP_000413382.1, 100 aa), SP_RS10365 (WP_000588028.1, 134 aa)
- FimV, Type IV pilus assembly protein FimV (COG3170): SP_RS03260 (WP_000472995.1, 1906 aa)
Not found in this genome: EpsS (COG6003), FimT (COG4970), GspC (COG3031), GspD (COG1450), GspL (COG4972), GspM (COG3166), GspN (COG6001), GspS (COG6002), ComE (COG4796), PulJ (COG4795), PilO (COG3167), PilA (COG4969), PilE (COG4968), PilF (COG3063), PilJ (COG6004), PilT (COG2805), PilV (COG4967), PilW (COG4966), PilX (COG4726), PilY1 (COG3419), PilX2 (COG6006), PilY2 (COG6005)

Pathway or system: Type II secretion/Type IV pili.
